TBPL2: predicted functional interactions
Reactome functional interaction network. Organism: Homo sapiens.

TBPL2 has a predicted functional interaction (classifier score) with BRF1 (0.94), BRF2 (0.90), GTF2A1 (0.98), GTF2A1L (0.93), GTF2B (0.92), TAF3 (0.93), TAF5 (0.89), TAF6 (0.90).